Hyaluronan biosynthesis in Halcyon senegalensis

Class: Glycan biosynthesis. Proteins placed by automatic annotation (unreviewed entries).

Member: hyaluronan synthase (EC 2.4.1.212). Genes: Has2 (HALSEN_R06363, A0A851YBF3)
  N-acetyl-beta-D-glucosaminyl-(1->4)-[hyaluronan](n) + UDP-alpha-D-glucuronate = [hyaluronan](n+1) + UDP + H(+) [RHEA:12528]
  [hyaluronan](n) + UDP-N-acetyl-alpha-D-glucosamine = N-acetyl-beta-D-glucosaminyl-(1->4)-[hyaluronan](n) + UDP + H(+) [RHEA:20465]
